MapMan bin: Lipid metabolism > lipid degradation > fatty acid degradation
Species: Trifolium pratense
Database: MapMan bin assignment (PLAZA 5.0)
Identifier: 5.7.3
Parent bin: Lipid metabolism > lipid degradation
Child terms with annotated genes: Lipid metabolism > lipid degradation > fatty acid degradation > peroxisomal long-chain acyl-CoA synthetase (LACS6/7) (1); Lipid metabolism > lipid degradation > fatty acid degradation > core beta-oxidation (8); Lipid metabolism > lipid degradation > fatty acid degradation > alternative beta-oxidation (4); Lipid metabolism > lipid degradation > fatty acid degradation > alpha-oxidation (4); Lipid metabolism > lipid degradation > fatty acid degradation > auxiliary degradation activities (6); Lipid metabolism > lipid degradation > fatty acid degradation > glyoxylate cycle (12)

Lipid metabolism > lipid degradation > fatty acid degradation > peroxisomal long-chain acyl-CoA synthetase (LACS6/7) (1):
- TPR.G5499

Lipid metabolism > lipid degradation > fatty acid degradation > core beta-oxidation (8):
TPR.G8416, TPR.G8650, TPR.G5630, TPR.G10042, TPR.G28902, TPR.G34856, TPR.G3181, TPR.G10095

Lipid metabolism > lipid degradation > fatty acid degradation > alternative beta-oxidation (4):
TPR.G753, TPR.G13211, TPR.G38109, TPR.G26039

Lipid metabolism > lipid degradation > fatty acid degradation > alpha-oxidation (4):
- TPR.G2326
- TPR.G12891
- TPR.G2288
- TPR.G2312

Lipid metabolism > lipid degradation > fatty acid degradation > auxiliary degradation activities (6):
TPR.G9418, TPR.G29043, TPR.G15482, TPR.G38336, TPR.G417, TPR.G27953

Lipid metabolism > lipid degradation > fatty acid degradation > glyoxylate cycle (12):
- TPR.G1067
- TPR.G12698
- TPR.G13562
- TPR.G16892
- TPR.G19059
- TPR.G20717
- TPR.G21293
- TPR.G25121
- TPR.G25125
- TPR.G28860
- TPR.G4232
- TPR.G4627
